Terpenoid biosynthesis in Piedraia hortae CBS 480.64

Class: Secondary metabolite biosynthesis. Proteins placed by automatic annotation (unreviewed entries).

Member: 4-hydroxybenzoate polyprenyltransferase (EC 2.5.1.39). Genes: K470DRAFT_254398 (A0A6A7CC43)
  an all-trans-polyprenyl diphosphate + 4-hydroxybenzoate = a 4-hydroxy-3-(all-trans-polyprenyl)benzoate + diphosphate [RHEA:44504]
